L-valine degradation in Pseudooceanicola pacificus

Class: Amino-acid degradation. Proteins placed by automatic annotation (unreviewed entries).

Member: 3-hydroxyisobutyrate dehydrogenase (EC 1.1.1.31). Genes: mmsB (GLS40_03610, A0A844W320)
  3-hydroxy-2-methylpropanoate + NAD(+) = 2-methyl-3-oxopropanoate + NADH + H(+) [RHEA:17681]
